# Carbohydrate metabolism > starch metabolism > degradation > hydrolysis and phosphorolysis > amylase activities > beta amylase

Organism: Setaria viridis
Source: MapMan bin assignment (PLAZA 5.0)

Genes assigned to this bin (6):
- LOC117837162 (beta-amylase 3, chloroplastic)
- LOC117840170 (beta-amylase 2, chloroplastic)
- LOC117840865 (beta-amylase 1, chloroplastic)
- LOC117841976 (beta-amylase)
- LOC117842592 (beta-amylase)
- LOC117846563 (beta-amylase 2, chloroplastic)

Identifier: 3.2.3.3.1.2
Parent bin: Carbohydrate metabolism > starch metabolism > degradation > hydrolysis and phosphorolysis > amylase activities
